Glycolysis in Nicotiana sylvestris

Class: Carbohydrate degradation. Proteins placed by automatic annotation (unreviewed entries).

Sub-pathway: D-glyceraldehyde 3-phosphate and glycerone phosphate from D-glucose
Step 1 of 4: hexokinase (EC 2.7.1.1). Genes: LOC104241776 (A0A1U7XSI5)
  a D-hexose + ATP = a D-hexose 6-phosphate + ADP + H(+) [RHEA:22740]
  D-fructose + ATP = D-fructose 6-phosphate + ADP + H(+) [RHEA:16125]
Step 2 of 4: glucose-6-phosphate isomerase (EC 5.3.1.9). Genes: LOC104220853 (A0A1U7W784), LOC104225311 (A0A1U7WL37)
  alpha-D-glucose 6-phosphate = beta-D-fructose 6-phosphate [RHEA:11816]
Step 3 of 4: diphosphate--fructose-6-phosphate 1-phosphotransferase (EC 2.7.1.90). Genes: LOC104236164 (A0A1U7X8B0)
  beta-D-fructose 6-phosphate + diphosphate = beta-D-fructose 1,6-bisphosphate + phosphate + H(+) [RHEA:13613]
Step 3 of 4: 6-phosphofructokinase (EC 2.7.1.11). Genes: LOC104215743 (A0A1U7V705), LOC104211414 (A0A1U7V906), LOC104228585 (A0A1U7WXF5), LOC104233509 (A0A1U7X6A4), LOC104249594 (A0A1U7YML7)
  beta-D-fructose 6-phosphate + ATP = beta-D-fructose 1,6-bisphosphate + ADP + H(+) [RHEA:16109]
Step 4 of 4: fructose-bisphosphate aldolase (EC 4.1.2.13). Genes: LOC104213252 (A0A1U7VGP0), LOC104217906 (A0A1U7VNL8), LOC104224289 (A0A1U7WAF3), LOC104228370 (A0A1U7WGP6), LOC104227610 (A0A1U7WHR5), LOC104236811 (A0A1U7XHJ7), LOC104238386 (A0A1U7XN34), LOC104245697 (A0A1U7YCG5)
  beta-D-fructose 1,6-bisphosphate = D-glyceraldehyde 3-phosphate + dihydroxyacetone phosphate [RHEA:14729]

Sub-pathway: pyruvate from D-glyceraldehyde 3-phosphate
Step 3 of 5: phosphoglycerate mutase (2,3-diphosphoglycerate-dependent) (EC 5.4.2.11); phosphoglycerate mutase (2,3-diphosphoglycerate-independent) (EC 5.4.2.12). Genes: LOC104217145 (A0A1U7VKW7)
  (2R)-2-phosphoglycerate = (2R)-3-phosphoglycerate [RHEA:15901]
Step 5 of 5: pyruvate kinase (EC 2.7.1.40). Genes: LOC104210658 (A0A1U7V6P1), LOC104216056 (A0A1U7VR12), LOC104225052 (A0A1U7WKB6), LOC104235091 (A0A1U7X4P6), LOC104233810 (A0A1U7X7A1), LOC104236308 (A0A1U7X8S4), LOC104239800 (A0A1U7XL90), LOC104241242 (A0A1U7XXX5), LOC104242594 (A0A1U7Y1Z6), LOC104242815 (A0A1U7YBP1)
  pyruvate + ATP = phosphoenolpyruvate + ADP + H(+) [RHEA:18157]

Not placed at a step:
Other members. Genes: LOC104212151 (A0A1U7V3W2), LOC104214137 (A0A1U7VAR1), LOC104215959 (A0A1U7VQN7), LOC104221855 (A0A1U7W9J6), LOC104227347 (A0A1U7WD12), LOC104228059 (A0A1U7WN97), LOC104226913 (A0A1U7WSV0), LOC104235209 (A0A1U7XL54), LOC104248401 (A0A1U7YGL6), LOC104244840 (A0A1U7YIJ5)
